L-serine biosynthesis in Streptomyces actuosus

Class: Amino-acid biosynthesis. Proteins placed by automatic annotation (unreviewed entries).

Sub-pathway: L-serine from 3-phospho-D-glycerate
Step 1 of 3: phosphoglycerate dehydrogenase (EC 1.1.1.95); 2-oxoglutarate reductase (EC 1.1.1.399). Genes: DMT42_27470 (A0A2U9P996)
  (2R)-3-phosphoglycerate + NAD(+) = 3-phosphooxypyruvate + NADH + H(+) [RHEA:12641]
  (R)-2-hydroxyglutarate + NAD(+) = 2-oxoglutarate + NADH + H(+) [RHEA:49612]
Step 2 of 3: phosphoserine transaminase (EC 2.6.1.52). Genes: serC (DMT42_17395, A0A2U9P2T1)
  O-phospho-L-serine + 2-oxoglutarate = 3-phosphooxypyruvate + L-glutamate [RHEA:14329]
  4-(phosphooxy)-L-threonine + 2-oxoglutarate = (R)-3-hydroxy-2-oxo-4-phosphooxybutanoate + L-glutamate [RHEA:16573]
Step 3 of 3: phosphoserine phosphatase (EC 3.1.3.3). Genes: serB (DMT42_08215, A0A2U9NY83)
  O-phospho-L-serine + H2O = L-serine + phosphate [RHEA:21208]
  O-phospho-D-serine + H2O = D-serine + phosphate [RHEA:24873]
